One subsystem of 16bestgem Chordaria linearis, a genome-scale metabolic model of Chordaria linearis: 6 reactions and 11 genes.

1. GTP 8,9-lyase (cyclic pyranopterin monophosphate-forming)
   S-adenosyl-L-methionine + GTP + a reduced two electron carrier -> L-methionine + 5'-deoxyadenosine + an oxidized electron carrier + H+ + (8S)-3',8-cyclo-7,8-dihydroguanosine 5'-triphosphate  (cytosol)
   Genes: (C_linearis_contig3_7786_1) or (C_linearis_contig22_5660_1)

2. RXN-17809
   (8S)-3',8-cyclo-7,8-dihydroguanosine 5'-triphosphate -> cyclic pyranopterin phosphate + diphosphate  (cytosol)
   Genes: (C_linearis_contig3_7786_1) or (C_linearis_contig22_5660_1)

3. MPT synthase
   cyclic pyranopterin phosphate + 2 a thiocarboxylated + H2O -> molybdopterin + 2 a small subunit of molybdopterin synthase + 4 H+  (cytosol)
   Genes: (C_linearis_contig109_1136_1) or (C_linearis_contig84_16116_1)

4. ATP:molybdopterin-synthase adenylyltransferase
   a small subunit of molybdopterin synthase + ATP + H+ -> a carboxy-adenylated + diphosphate  (cytosol)
   Genes: (C_linearis_contig10_663_1 and C_linearis_contig9_16658_1) or (C_linearis_contig10_663_1) or (C_linearis_contig9_16658_1)

5. Cnx5 (gene name)
   a carboxy-adenylated + a [molybdopterin synthase sulfurtransferase]-S-sulfanyl-L-cysteine + a reduced two electron carrier -> a thiocarboxylated + a [molybdopterin synthase sulfurtransferase]-L-cysteine + AMP + an oxidized electron carrier + H+  (cytosol)
   Genes: (C_linearis_contig10_663_1) or (C_linearis_contig9_16658_1) or (C_linearis_contig10_663_1 and C_linearis_contig9_16658_1)

6. IscS
   L-cysteine + a [molybdopterin synthase sulfurtransferase]-L-cysteine -> L-alanine + a [molybdopterin synthase sulfurtransferase]-S-sulfanyl-L-cysteine  (cytosol)
   Genes: (C_linearis_contig22_5716_1) or (C_linearis_contig83_16064_1) or (C_linearis_contig22_5737_1) or (C_linearis_contig18_4245_1) or (C_linearis_contig27_6932_1)

Subsystem: molybdopterin biosynthesis